EMBL GEMs Mycobacterium brumae: Phosphate and sulfur
Organism: Mycobacterium brumae
8 reactions and 2 genes.
The model file names no subsystems; reactions are grouped by the subsystem or pathway that their identifiers have in BiGG, VMH, KEGG or MetaCyc, so a group may be only a fragment of its pathway.

1. FMN dependent monooxygenase  ethanesulfonate (FDMO1)
   O2 + Ethanesulfonate + Flavin mononucleotide reduced -> Acetaldehyde + FMN + H+ + H2O + Sulfite  (cytosol)
   Genes: WP_090588654.1

2. Sulfite reductase  NADPH2 (SULR_1), EC 1.8.1.2
   4 H+ + 3 NADPH + Sulfite -> 3 H2O + Hydrogen sulfide + 3 NADP+  (cytosol)
   Genes: WP_090585194.1

3. FmnRD dependent monooxygenase  methanesulfonate (FDMO_1)
   Methanesulfonate + O2 + Flavin mononucleotide reduced -> Formaldehyde + FMN + H+ + H2O + Sulfite  (cytosol)
   Genes: WP_090588654.1

4. FMN dependent monooxygenase  butanesulfonate (FDMO2_1)
   O2 + Butanesulfonate + Flavin mononucleotide reduced -> Butanal + FMN + H+ + H2O + Sulfite  (cytosol)
   Genes: WP_090588654.1

5. FMN dependent monooxygenase  hexanesulfonate (FDMO3_1)
   O2 + Flavin mononucleotide reduced + Hexanesulfonate -> FMN + H+ + H2O + Sulfite + Hexanal  (cytosol)
   Genes: WP_090588654.1

6. FMN dependent monooxygenase  taurine (FDMO4_1)
   O2 + Taurine + Flavin mononucleotide reduced -> FMN + H+ + H2O + Sulfite + Aminoacetaldehyde  (cytosol)
   Genes: WP_090588654.1

7. FMN dependent monooxygenase  sulfoacetate (FDMO5_1)
   O2 + Flavin mononucleotide reduced + Sulfoacetate -> FMN + Glyoxylate + H+ + H2O + Sulfite  (cytosol)
   Genes: WP_090588654.1

8. FMN dependent monooxygenase  isethionate (FDMO6_1)
   O2 + Flavin mononucleotide reduced + Isethionate -> FMN + Glycolaldehyde + H+ + H2O + Sulfite  (cytosol)
   Genes: WP_090588654.1